Organism: Shewanella aestuarii. Proteins placed by automatic annotation (unreviewed entries).

Member: phosphatidylglycerol--prolipoprotein diacylglyceryl transferase (EC 2.5.1.145). Genes: lgt (HBH39_03615, A0A6G9QGN3), lgt (HBH39_05980, A0A6G9QIX8)
  L-cysteinyl-[prolipoprotein] + a 1,2-diacyl-sn-glycero-3-phospho-(1'-sn-glycerol) = an S-1,2-diacyl-sn-glyceryl-L-cysteinyl-[prolipoprotein] + sn-glycerol 1-phosphate + H(+) [RHEA:56712]

Pathway: lipoprotein biosynthesis (diacylglyceryl transfer) (protein modification) in Shewanella aestuarii.
